Pathway: Atrazine degradation - Paenibacillus sp. JDR-2
KEGG pathway pjd00791
Organism: Paenibacillus sp. JDR-2 (Prokaryotes > Bacteria > Bacilli > Paenibacillus)
The steps and any description are KEGG's general ones. This genome's genes are matched to them by orthology.
Class: Metabolism > Xenobiotics biodegradation and metabolism

## Reactions
  Urea => CO2. Urea + H2O <=> CO2 + 2 Ammonia (R00131, EC 3.5.1.5). Catalysed by urease subunit alpha: Pjdr2_4326; urease subunit beta: Pjdr2_4327; urease subunit gamma: Pjdr2_4328.
  Urea => Urea-1-carboxylate. ATP + Urea + HCO3- <=> ADP + Orthophosphate + Urea-1-carboxylate (R00774, EC 6.3.4.6). Catalysed by urea/guanidine carboxylase: Pjdr2_2805.
  Urea-1-carboxylate => CO2. Urea-1-carboxylate + H2O <=> 2 CO2 + 2 Ammonia (R00005, EC 3.5.1.54). Catalysed by allophanate hydrolase: Pjdr2_2806, Pjdr2_4924.
  Urea => HCO3-. Urea + 2 H2O <=> HCO3- + 2 Ammonia (R13420, EC 3.5.1.5). Catalysed by urease subunit alpha: Pjdr2_4326; urease subunit beta: Pjdr2_4327; urease subunit gamma: Pjdr2_4328.
  Cyanuric acid => 1-Carboxybiuret. Cyanuric acid + H2O <=> 1-Carboxybiuret (R12332, EC 3.5.2.15). Catalysed by cyanuric acid amidohydrolase: Pjdr2_4927.
  Biuret => Urea-1-carboxylate. Biuret + H2O <=> Urea-1-carboxylate + Ammonia (R05563, EC 3.5.1.84). Catalysed by biuret amidohydrolase: Pjdr2_4931.
  ATP + Guanidine + HCO3- <=> ADP + Orthophosphate + Carboxyguanidine (R13626, EC 6.3.4.26). Catalysed by urea/guanidine carboxylase: Pjdr2_2805.

## Compounds on the reference map, across all species
CO2; Urea; Urea-1-carboxylate; Cyanamide; Atrazine; Hydroxyatrazine; N-Isopropylammelide; Cyanuric acid; Biuret; Deisopropylatrazine; Deisopropylhydroxyatrazine; N-Ethylammelide; Deethylatrazine; Deisopropyldeethylatrazine; Ammeline; Ammelide; 2-Chloro-4-hydroxy-6-amino-1,3,5-triazine; Melamine; Cyromazine; N-Cyclopropylammeline; N-Cyclopropylammelide; 1-Carboxybiuret; Urea-1,3-dicarboxylate
